Pathway: Bacterial chemotaxis - Venatoribacter cucullus
KEGG pathway vcw02030
Organism: Venatoribacter cucullus (Prokaryotes > Bacteria > other Gammaproteobacteria > Venatoribacter)
Projected from a reference pathway through KEGG orthologs, so not all of it need apply to this organism.
Class: Cellular Processes > Cell motility

Chemotaxis is the process by which cells sense chemical gradients in their environment and then move towards more favorable conditions. In chemotaxis, events at the receptors control autophosphorylation of the CheA histidine kinase, and the phosphohistidine is the substrate for the response regulator CheY, which catalyzes the transfer of the phosphoryl group to a conserved aspartate. The resulting CheY-P can interact with the switch mechanism in the motor. This interaction causes a change in behavior, such as in direction or speed of rotation of flagella.

## Interactions and regulation (reference wiring, genes placed by orthology)
Key: -> activation, -| inhibition, => induced expression, =| repressed expression, --- binding, -+- dissociation, ..> indirect effect, -/- lost interaction, ... state change.
GJQ55_09470 [cheA] -> cheY; cheB; GJQ55_09725 [cheV]/GJQ55_05895 [cheV] (phosphorylation)
cheB -> GJQ55_11455 [mcp] group (GJQ55_11455 [mcp], GJQ55_11750 [mcp], GJQ55_12025 [mcp], GJQ55_02100 [mcp], GJQ55_02805 [mcp], GJQ55_02985 [mcp], GJQ55_03685 [mcp], GJQ55_04815 [mcp], GJQ55_07855 [mcp], GJQ55_08160 [mcp]); GJQ55_08755 [aer]/GJQ55_02850 [aer] (demethylation, inhibition)
GJQ55_08755 [aer]/GJQ55_02850 [aer] -> the complex of GJQ55_09440 [cheW]/GJQ55_09445 [cheW] + GJQ55_09470 [cheA]
GJQ55_11455 [mcp] group -> the complex of GJQ55_09440 [cheW]/GJQ55_09445 [cheW] + GJQ55_09470 [cheA]
cheY ..> the complex of fliN + fliM + fliG
the complex of fliN + fliM + fliG ..> the complex of motC group (motC, pomA, motA, GJQ55_11075 [motA]) + motB group (motB, GJQ55_09455 [motB], GJQ55_11080 [motB], GJQ55_01355 [motB])
GJQ55_09720 [cheR] -> GJQ55_11455 [mcp] group; GJQ55_08755 [aer]/GJQ55_02850 [aer] (methylation, inhibition)
GJQ55_09475 [cheZ] -| cheY (dephosphorylation)
fliN -| cheY (dephosphorylation)

## Genes
GJQ55_11455: HAMP domain-containing protein [K03406]
GJQ55_11750: HAMP domain-containing protein [K03406]
GJQ55_12025: methyl-accepting chemotaxis protein [K03406]
GJQ55_02100: HAMP domain-containing protein [K03406]
GJQ55_02805: HAMP domain-containing protein [K03406]
GJQ55_02985: HAMP domain-containing protein [K03406]
GJQ55_03685: HAMP domain-containing protein [K03406]
GJQ55_04815: HAMP domain-containing protein [K03406]
GJQ55_07855: HAMP domain-containing protein [K03406]
GJQ55_08160: methyl-accepting chemotaxis protein [K03406]
GJQ55_08755: PAS domain-containing protein [K03776]
GJQ55_02850: PAS domain-containing protein [K03776]
GJQ55_09470: chemotaxis protein CheA [K03407; EC 2.7.13.3]
GJQ55_09440: chemotaxis protein CheW [K03408]
GJQ55_09445: chemotaxis protein CheW [K03408]
cheY (GJQ55_09480): chemotaxis protein CheY [K03413]
GJQ55_09475: protein phosphatase [K03414]
cheB (GJQ55_09465): chemotaxis-specific protein-glutamate methyltransferase CheB [K03412; EC 3.1.1.61, 3.5.1.44]
GJQ55_09725: response regulator [K03415]
GJQ55_05895: response regulator [K03415]
GJQ55_09720: methyltransferase [K00575; EC 2.1.1.80]
fliG (GJQ55_09570): flagellar motor switch protein FliG [K02410]
fliM (GJQ55_09535): flagellar motor switch protein FliM [K02416]
fliN (GJQ55_09530): flagellar motor switch protein FliN [K02417]
motC (GJQ55_09460): flagellar motor protein [K02556]
GJQ55_11075: chemotaxis protein MotA [K02556]
pomA (GJQ55_01360): flagellar motor protein PomA [K02556]
motA (GJQ55_01785): flagellar motor stator protein MotA [K02556]
GJQ55_09455: OmpA family protein [K02557]
GJQ55_11080: OmpA family protein [K02557]
GJQ55_01355: OmpA family protein [K02557]
motB (GJQ55_01790): flagellar motor protein MotB [K02557]
